Heme biosynthesis in Parvicella tangerina AS29M-1

Genome GCF_907165195.1 (Bacteroidota); 10 of 14 orthologous groups present.

- GlnS, Glutamyl-tRNA synthetase (COG0008; EC 6.1.1.17): NYQ84_RS02235 (WP_258540683.1, 510 aa)
- HemA, Glutamyl-tRNA reductase (COG0373; EC 1.2.1.70): NYQ84_RS10425 (WP_258542329.1, 413 aa)
- HemL, Glutamate-1-semialdehyde aminotransferase (COG0001; EC 5.4.3.8): NYQ84_RS10395 (WP_258542319.1, 424 aa)
- HemB, Delta-aminolevulinic acid dehydratase (porphobilinogen synthase) (COG0113; EC 4.2.1.24): NYQ84_RS10405 (WP_258542323.1, 330 aa)
- HemC, Porphobilinogen deaminase (COG0181; EC 2.5.1.61): NYQ84_RS10420 (WP_258542327.1, 296 aa)
- HemD, Uroporphyrinogen-III synthase (COG1587; EC 4.2.1.75): NYQ84_RS10415 (WP_258542326.1, 234 aa), NYQ84_RS14430 (WP_258543119.1, 246 aa)
- HemE, Uroporphyrinogen-III decarboxylase (COG0407; EC 4.1.1.37): NYQ84_RS10410 (WP_258542324.1, 341 aa)
- HemN, Coproporphyrinogen III oxidase, SAM-dependent (COG0635; EC 1.3.98.3): NYQ84_RS01120 (WP_258540469.1, 372 aa), NYQ84_RS05870 (WP_258541393.1, 454 aa)
- HemY, Protoporphyrinogen IX oxidase (COG1232; EC 1.3.3.4): NYQ84_RS10435 (WP_258542331.1, 422 aa)
- HemH, Protoheme ferro-lyase (ferrochelatase) (COG0276; EC 4.99.1.1): NYQ84_RS10430 (WP_258542330.1, 339 aa)
Not found in this genome: HemF (COG0408), FldA (COG0716), HemJ (COG1981), CysG2 (COG1648)
